Organism: Dioscorea dumetorum
Source: MapMan bin assignment (PLAZA 5.0)

Genes assigned to this bin (7):
DDU088G0070, DDU256G0006, DDU584G0012, DDU689G0417, DDU743G0090, DDU815G0032, DDU901G0005

MapMan bin: Cytoskeleton organisation > microtubular network > Kinesin microtubule-based motor protein activities > motor protein (Kinesin-10)
Identifier: 20.1.3.9
Parent bin: Cytoskeleton organisation > microtubular network > Kinesin microtubule-based motor protein activities
